A KEGG organism pathway
Organism: Candidatus Pelagibacter giovannonii (Prokaryotes > Bacteria > Alphaproteobacteria > Pelagibacter)
Genes are placed on KEGG's reference pathway by orthology. The organism may not use every step.

## Reactions
D-Arginine => D-Ornithine. D-Arginine + H2O <=> D-Ornithine + Urea (R02458, EC 3.5.3.10). Catalysed by guanidinobutyrase / D-arginase: speB (E5R92_06605).
D-Alanine => D-Alanyl-D-alanine. ATP + 2 D-Alanine <=> ADP + Orthophosphate + D-Alanyl-D-alanine (R01150, EC 6.3.2.4). Catalysed by D-alanine-D-alanine ligase: E5R92_06120, E5R92_06240.
L-Aspartate <=> D-Aspartate (R00491, EC 5.1.1.13). Catalysed by aspartate racemase: E5R92_06835.
D-Glutamine => D-Glutamate. D-Glutamine + H2O <=> D-Glutamate + Ammonia (R01579, EC 3.5.1.2). Catalysed by phosphoribosylformylglycinamidine synthase subunit PurQ / glutaminase: purQ (E5R92_00310).
D-Glutamate => UDP-N-acetylmuramoyl-L-alanyl-D-glutamate. ATP + UDP-N-acetylmuramoyl-L-alanine + D-Glutamate <=> ADP + Orthophosphate + UDP-N-acetylmuramoyl-L-alanyl-D-glutamate (R02783, EC 6.3.2.9). Catalysed by UDP-N-acetylmuramoylalanine--D-glutamate ligase: murD (E5R92_06215).
LL-2,6-Diaminoheptanedioate <=> meso-2,6-Diaminoheptanedioate (R02735, EC 5.1.1.7). Catalysed by diaminopimelate epimerase: E5R92_05035.
meso-2,6-Diaminoheptanedioate => L-Lysine. meso-2,6-Diaminoheptanedioate <=> L-Lysine + CO2 (R00451, EC 4.1.1.20). Catalysed by diaminopimelate decarboxylase: lysA (E5R92_04250).

This pathway is D-Amino acid metabolism - Candidatus Pelagibacter giovannonii.
KEGG pathway peg00470
Class: Metabolism > Metabolism of other amino acids
